Nitrate reduction (assimilation) in Burkholderia dolosa

Class: Nitrogen metabolism. Proteins placed by automatic annotation (unreviewed entries).

Other members. Genes: nirB (I6K02_16440, A0A892I478)
